# RECQL5
Organism: Homo sapiens
Evidence: text mining, prediction, high-throughput screens or automatic expansion of pathway diagrams; not curated as such by hand
Identifier: O94762
Protein name: ATP-dependent DNA helicase Q5

Text-mined or predicted regulation:
Transcription factors without a cited paper, each regulates transcription of RECQL5: BATF, BCL11A, CEBPB, E2F6, EBF1, EP300, FOXA2, HDAC2, HEY1, HNF4G, IRF4, MAFK, MEF2A, MEF2C, NFKB1, PAX5, POU2F2, RAD21, RFX5, RXRA, SP1, SPI1, STAT3, TBP, TCF12, TCF4 [ENCODE-distal]; CEBPA, E2F4, EGR1, GATA3, TFAP2C [PAZAR, DoRothEA confidence D]; CTCF, FOXA1, HNF4A [ENCODE-distal, PAZAR, DoRothEA confidence D]; ELK1, GRHL2, KMT2B, MBD3, MNT, SIX5 [ReMap, DoRothEA confidence D]; MYC [RegNetwork, TRED, DoRothEA confidence D]; SRF [ENCODE-distal, ReMap, DoRothEA confidence D]